Pathway: Homologous recombination - Orbus wheelerorum
KEGG pathway owh03440
Organism: Orbus wheelerorum (Prokaryotes > Bacteria > other Gammaproteobacteria > Orbus)
Genes are placed on KEGG's reference pathway by orthology. The organism may not use every step.
Class: Genetic Information Processing > Replication and repair

Genes:
  recJ (RHO14_01010): (GenBank) single-stranded-DNA-specific exonuclease RecJ [K07462; EC 3.1.-.-]
  RHO14_05060: single-stranded DNA-binding protein [K03111]
  recF (RHO14_12415): (GenBank) DNA replication/repair protein RecF [K03629]
  recO (RHO14_08970): (GenBank) DNA repair protein RecO [K03584]
  recR (RHO14_09335): (GenBank) recombination mediator RecR [K06187]
  recA (RHO14_11690): (GenBank) recombinase RecA [K03553]
  polA (RHO14_00615): (GenBank) DNA polymerase I [K02335; EC 2.7.7.7]
  ruvA (RHO14_06455): (GenBank) Holliday junction branch migration protein RuvA [K03550]
  ruvB (RHO14_06460): (GenBank) Holliday junction branch migration DNA helicase RuvB [K03551; EC 5.6.2.4]
  ruvC (RHO14_06445): (GenBank) crossover junction endodeoxyribonuclease RuvC [K01159; EC 3.1.21.10]
  recG (RHO14_09945): (GenBank) ATP-dependent DNA helicase RecG [K03655; EC 5.6.2.4]
  recB (RHO14_10155): (GenBank) exodeoxyribonuclease V subunit beta [K03582; EC 3.1.11.5]
  recC (RHO14_11720): (GenBank) exodeoxyribonuclease V subunit gamma [K03583; EC 3.1.11.5]
  recD (RHO14_04745): (GenBank) exodeoxyribonuclease V subunit alpha [K03581; EC 3.1.11.5]
  dnaE (RHO14_00325): (GenBank) DNA polymerase III subunit alpha [K02337; EC 2.7.7.7]
  dnaN (RHO14_12410): (GenBank) DNA polymerase III subunit beta [K02338; EC 2.7.7.7]
  dnaX (RHO14_09350): (GenBank) DNA polymerase III subunit gamma/tau [K02343; EC 2.7.7.7]
  holA (RHO14_03965): (GenBank) DNA polymerase III subunit delta [K02340; EC 2.7.7.7]
  holB (RHO14_04490): (GenBank) DNA polymerase III subunit delta' [K02341; EC 2.7.7.7]
  dnaQ (RHO14_05820): (GenBank) DNA polymerase III subunit epsilon [K02342; EC 2.7.7.7]
  RHO14_07480: DNA polymerase III subunit chi [K02339; EC 2.7.7.7]
  RHO14_05735: DNA polymerase III subunit psi [K02344; EC 2.7.7.7]
  priA (RHO14_00060): (GenBank) primosomal protein N' [K04066; EC 5.6.2.4]
  priB (RHO14_11075): (GenBank) primosomal replication protein N [K02686]
  priC (RHO14_08365): (GenBank) primosomal replication protein PriC [K04067]
